Organism: Arachis duranensis

Inferred computationally, by protein orthology, from the curated rice pathway; names of forms and residue numbers follow that pathway's proteins.

Steps (the source gives no order; links and order are inferred where one step's product is used by another):

Step 1. Influx of Al3+
Inputs: Al3+ [extracellular region]
Outputs: Al3+ [cytosol]
Enzyme or catalyst: Homologues of NRAMP1 [plasma membrane], aluminum ion transmembrane transporter activity
Where:
  Al3+ = aluminium(3+)
  Homologues of NRAMP1 = any of Aradu.I59LJ, Aradu.74IXL
Leads to: step 2

Step 2. Sequesteration of Al
Inputs: Al3+ [cytosol]
Outputs: Al3+ [plant-type vacuole lumen]
Enzyme or catalyst: Aradu.9SL2J [plant-type vacuole membrane], ABC-type transporter activity

Step 3. Efflux of UDP-Glucose
Inputs: UDP-Glc [cytosol]
Outputs: UDP-Glc [extracellular region]
Enzyme or catalyst: STAR1:STAR2 [plasma membrane], UDP-glucose transmembrane transporter activity
Where:
  UDP-Glc = UDP-alpha-D-glucose(2-)
  STAR1:STAR2 = complex of Homologues of STAR1, Aradu.X03Q4
  Homologues of STAR1 = any of Aradu.UU261, Aradu.E9NV7, Aradu.08CSA

Step 4. Influx of Mg++
Inputs: Mg2+ [extracellular region]
Outputs: Mg2+ [cytosol]
Enzyme or catalyst: Homologues of MGT1 [plasma membrane], magnesium ion transmembrane transporter activity
Where:
  Homologues of MGT1 = any of Aradu.Q25BI, Aradu.UL3Q1, Aradu.8C0WH, Aradu.49Y5V

Step 5. Efflux of citrate
Inputs: CIT [cytosol]
Outputs: CIT [extracellular region]
Enzyme or catalyst: Homologues of FRDL2 [plasma membrane], citrate transmembrane transporter activity
Where:
  CIT = citrate(3-)
  Homologues of FRDL2 = any of Aradu.J2JID, Aradu.TE0XJ, Aradu.ZRV6N

Participating genes (14): Aradu.08CSA, Aradu.49Y5V, Aradu.74IXL, Aradu.8C0WH, Aradu.9SL2J, Aradu.E9NV7, Aradu.I59LJ, Aradu.J2JID, Aradu.Q25BI, Aradu.TE0XJ, Aradu.UL3Q1, Aradu.UU261, Aradu.X03Q4, Aradu.ZRV6N

These steps make up the pathway: Response to Aluminum stress
Plant Reactome R-ADU-9639136; GO: response to aluminum ion (GO:0010044)

Parent pathway: Response to heavy metals